A KEGG organism pathway
Organism: Pseudomonas alloputida (Prokaryotes > Bacteria > other Gammaproteobacteria > Pseudomonas)
Genes are placed on KEGG's reference pathway by orthology. The organism may not use every step.

Genes:
  LU682_024690: D-alanine--D-alanine ligase [K01921; EC 6.3.2.4]
  LU682_008280: D-alanine--D-alanine ligase family protein [K01921; EC 6.3.2.4]
  alr (LU682_028705): alanine racemase [K01775; EC 5.1.1.1]
  murF (LU682_024720): UDP-N-acetylmuramoyl-tripeptide--D-alanyl-D-alanine ligase [K01929; EC 6.3.2.10]
  mraY (LU682_024715): phospho-N-acetylmuramoyl-pentapeptide-transferase [K01000; EC 2.7.8.13]
  murG (LU682_024700): undecaprenyldiphospho-muramoylpentapeptide beta-N-acetylglucosaminyltransferase [K02563; EC 2.4.1.227]

This pathway is Vancomycin resistance - Pseudomonas alloputida.
KEGG pathway pald01502
Class: Human Diseases > Drug resistance: antimicrobial

Vancomycin (VCM) is a glycopeptide antibiotic agent that inhibits the synthesis of peptidolgycan in the production of bacterial cell walls. It is active in most Gram-positive bacteria and acts by binding to the D-Ala-D-Ala C-terminus of pentapeptide, thus blocking the addition of subunits to the peptidoglycan backbone. The resistance to VCM was first described among enterococci in the late 1980s in Europe. Subsequently, vancomycin-resistant enteococci (VRE) have been observed in many countries. The genes encoding resistance are carried on plasmids that can tranfer themselves from cell to cell and on tranponsons that can jump from plamids to the chromosome. Up to now, at least six resistance operon types are characterized, namely VanA, VanB, VanC, VanD, VanE and VanG. The VanA and VanB operons are detected on plasmids or in the chromosome, whereas the rest are found in the chromosome. In addition, Streptomyces, which is non-pathogenic, non-glycopeptide-producing actinomycete, also shows high-level resistance to VCM. In Streptomyces, novel genes (vanK and vanJ) are characterized with no counterparts found in the resistance clusters of pathogenic bacteria. The expression of vancomycin resistance pathway is induced by the VanS-VanR two component system, and D-Ala-D-Lac or D-Ala-D-Ser dipsipeptides are formed in place of D-Ala-D-Ala dipeptide. Thus, VCM cannot bind to pentadepsipeptide[D-Lac] or pentadepsipeptide[D-Ser]. The D-Ala-D-Lac variation shows high levels of resistance to VCM, especially in VanA type, wheras the D-Ala-D-Ser variation shows low levels of resistance. The modified pepidoglycan can interact with cross-linking enzymes (PBPs), thus cell wall is successfully formed.
